MapMan bin: Redox homeostasis > enzymatic reactive oxygen scavenging > superoxide dismutase activities > iron superoxide dismutase (FSD)
Species: Marchantia polymorpha
Database: MapMan bin assignment (MapMan store resource 538)
Identifier: 10.2.1.1
Parent bin: Redox homeostasis > enzymatic reactive oxygen scavenging > superoxide dismutase activities

Genes assigned to this bin (1):
- mapoly0009s0094
